# Cytoskeleton in muscle cells - Egretta garzetta (little egret)
KEGG pathway egz04820
Organism: Egretta garzetta (little egret) (Eukaryotes > Animals > Birds > other Neoaves)
Projected from a reference pathway through KEGG orthologs, so not all of it need apply to this organism.
Only part of this genome's gene assignments is listed here.
Class: Cellular Processes > Cell motility

Genes
AMPD3 (104123179): AMP deaminase 3 [K01490; EC 3.5.4.6]
AMPD1 (104126806): AMP deaminase 1 [K01490; EC 3.5.4.6]
AMPD2 (104127760): LOW QUALITY PROTEIN: AMP deaminase 2 [K01490; EC 3.5.4.6]
ATP1A1 (104126505): sodium/potassium-transporting ATPase subunit alpha-1 [K01539; EC 7.2.2.13]
ATP1B4 (104124072): protein ATP1B4 [K01540]
ATP1B1 (104126041): sodium/potassium-transporting ATPase subunit beta-1 [K01540]
ATP1B3 (104127108): sodium/potassium-transporting ATPase subunit beta-3 [K01540]
ENO2 (104126538): gamma-enolase isoform X1 [K01689; EC 4.2.1.11]
ENO1 (104133362): alpha-enolase isoform X1 [K01689; EC 4.2.1.11]
FMN2 (104131545): formin 2 [K02184]
DAAM2 (104128707): dishevelled associated activator of morphogenesis [K04512]
DAAM1 (104135277): dishevelled associated activator of morphogenesis [K04512]
THBS4 (104124903): thrombospondin-4 [K04659]
THBS2 (104128875): thrombospondin-2 [K04659]
COMP (104129782): cartilage oligomeric matrix protein isoform X1 [K04659]
THBS3 (104134863): thrombospondin-3 [K04659]
DCN (104134503): decorin [K04660]
LAMA1 (104127771): laminin, alpha 1/2 [K05637]
LAMA2 (104131156): laminin, alpha 1/2 [K05637]
104130834: actin, cytoplasmic type 5 isoform X1 [K05692]
ACTB (104132602): actin, cytoplasmic 1 isoform X1 [K05692]
104132656: actin-like [K05692]
VCL (104129009): vinculin [K05700]
FN1 (104124152): fibronectin [K05717]
ITGB1 (104133604): integrin beta-1 [K05719]
MYL1 (104124321): myosin light chain 1 [K05738]
DIAPH2 (104130015): diaphanous 2 [K05741]
DIAPH3 (104125594): diaphanous 3 [K05745]
TNNC1 (104126744): troponin C, slow skeletal and cardiac muscles [K05865]
SPTAN1 (104122534): spectrin alpha chain, non-erythrocytic 1 isoform X1 [K06114]
SPTBN4 (104123306): spectrin beta, non-erythrocytic 1/4/5 [K06115]
SPTBN5 (104127572): spectrin beta, non-erythrocytic 1/4/5 [K06115]
SPTBN1 (104127937): spectrin beta, non-erythrocytic 1/4/5 [K06115]
COL1A2 (104129008): collagen type I alpha [K06236]
104131410: collagen type I alpha [K06236]
COL4A4 (104127064): collagen type IV alpha [K06237]
COL4A3 (104127065): collagen type IV alpha [K06237]
COL4A2 (104132467): collagen type IV alpha [K06237]
COL4A1 (104132468): collagen type IV alpha [K06237]
COL4A6 (104133137): collagen type IV alpha [K06237]
COL4A5 (104133297): collagen type IV alpha [K06237]
COL6A1 (104122533): collagen type VI alpha [K06238]
COL6A2 (104122541): collagen type VI alpha [K06238]
COL6A3 (104123243): collagen type VI alpha [K06238]
104127527: collagen type VI alpha [K06238]
AGRN (104133391): agrin [K06254]
SDC1 (104129592): syndecan-1 [K06257]
DAG1 (104132444): dystroglycan 1 [K06265]
TLN2 (104130865): talin [K06271]
TLN1 (104133902): talin [K06271]
ZYX (104126547): zyxin [K06273]
104132293: integrin alpha-IIb-like [K06476]
ITGA1 (104131630): integrin alpha-1 [K06480]
ITGA2 (104131629): integrin alpha-2 [K06481]
ITGA4 (104132712): LOW QUALITY PROTEIN: integrin alpha-4 [K06483]
ITGA6 (104128056): integrin alpha-6 [K06485]
ITGAV (104130500): integrin alpha-V [K06487]
ITGB3 (104134605): integrin beta-3 [K06493]
ITGB4 (104125393): integrin beta-4 [K06525]
ITGA8 (104128416): integrin alpha 8 [K06584]
ITGA9 (104129626): integrin alpha 9 [K06585]
104133359: integrin alpha 10 [K06586]
ITGA11 (104128391): integrin alpha 11 [K06587]
ITGB5 (104128131): integrin beta-5 [K06588]
ITGB6 (104128819): integrin beta 6 [K06589]
ITGB8 (104126160): integrin beta 8 [K06591]
VCAN (104128381): versican core protein [K06793]
FBN1 (104130917): fibrillin 1 [K06825]
NID1 (104131045): nidogen (entactin) [K06826]
DSG2 (104126867): desmoglein 2 [K07597]
DSC1 (104126866): desmocollin 2 [K07601]
VIM (104135616): vimentin [K07606]
DES (104132414): desmin [K07610]
LMNB2 (104126315): lamin-B2 [K07611]
104130803: lamin-L(III)-like [K07611]
LMNB1 (104135327): lamin-B1 [K07611]
COL9A2 (104122801): collagen alpha-2(IX) chain [K08131]
COL9A1 (104127401): collagen alpha-1(IX) chain [K08131]
COL9A3 (104130653): collagen alpha-3(IX) chain [K08131]
CAPN3 (104127554): calpain-3 isoform X1 [K08573; EC 3.4.22.54]
104125256: ankyrin-2 [K09255]
ANK3 (104124648): ankyrin-3 [K09259]
TPM3 (104123071): tropomyosin 3 [K09290]
CSRP1 (104122001): cysteine and glycine-rich protein 1 isoform X1 [K09377]
CSRP3 (104124713): cysteine and glycine-rich protein 3 [K09377]
CSRP2 (104132930): cysteine and glycine-rich protein 2 isoform X1 [K09377]
JUP (104131395): junction plakoglobin [K10056]
MYL2 (104122714): myosin regulatory light chain 2 [K10351]
MYH11 (104126951): myosin heavy chain 9/10/11/14 [K10352]
MYH10 (104133797): myosin heavy chain 9/10/11/14 [K10352]
MYH9 (104134289): myosin heavy chain 9/10/11/14 [K10352]
ACTA1 (104131026): actin, alpha skeletal muscle [K10354]
CAPZA1 (104126817): F-actin-capping protein subunit alpha-1 [K10364]
CAPZA2 (104133408): F-actin-capping protein subunit alpha-2 [K10364]
CAPZA3 (104135085): F-actin-capping protein subunit alpha-3 [K10364]
CAPZB (104133109): F-actin-capping protein subunit beta isoform X2 [K10365]
DMD (104133073): dystrophin [K10366]
TNNI1 (104122000): troponin I, slow skeletal muscle [K10371]
TPM1 (104130863): tropomyosin 1 [K10373]
TPM2 (104133840): tropomyosin 2 [K10374]
TPM4 (104124363): tropomyosin 4 [K10375]
DSP (104127689): desmoplakin [K10381]
TRIM55 (104122035): LOW QUALITY PROTEIN: tripartite motif-containing protein 55 [K10654]
TRIM63 (104134952): E3 ubiquitin-protein ligase TRIM63 [K10655; EC 2.3.2.27]
TNNI2 (104124919): troponin I, fast skeletal muscle [K12043]
TNNT2 (104121999): troponin T, cardiac muscle [K12045]
TNNT3 (104124910): troponin T, fast skeletal muscle [K12046]
ACTC1 (104126475): actin, alpha cardiac muscle [K12314]
ACTG2 (104130358): actin, gamma-enteric smooth muscle [K12315]
MYBPC1 (104135576): myosin-binding protein C, slow-type [K12557]
SGCD (104122561): delta-sarcoglycan [K12563]
SGCG (104131687): gamma-sarcoglycan [K12564]
SGCB (104129399): beta-sarcoglycan [K12566]
TTN (104132701): LOW QUALITY PROTEIN: titin [K12567; EC 2.7.11.1]
MYBPC3 (104134106): myosin-binding protein C, cardiac-type [K12568]
LMNA (104124057): lamin [K12641]
PKP2 (104126130): plakophilin 2 [K12642]
MYL3 (104127426): myosin light chain 3 [K12749]
MYL4 (104127028): myosin light chain 4 [K12750]
MYL9 (104125492): myosin regulatory light chain 9 [K12755]
FHL1 (104130200): four and a half LIM domains protein 1 [K14365]
FHL2 (104126367): four and a half LIM domains protein 2 [K14380]
SDC2 (104125867): syndecan-2 [K16336]
SDC3 (104132565): syndecan-3 [K16337]
SDC4 (104124950): syndecan-4 [K16338]
THBS1 (104122092): thrombospondin-1 [K16857]
FBLN2 (104124299): fibulin 1/2 [K17307]
FBLN1 (104135169): fibulin 1/2 [K17307]
OBSCN (104124591): obscurin-like [K17531; EC 2.7.11.1]
104123279: myosin heavy chain 6/7 [K17751]
NEB (104130392): nebulin [K18267]
SYNE1 (104131115): nesprin-1 [K19326]
SYNE2 (104131674): nesprin-2 [K19346]
SUN1 (104128964): SUN domain-containing protein 1/2 [K19347]
SUN2 (104134233): SUN domain-containing protein 1/2 [K19347]
LBR (104134581): lamin-B receptor [K19532; EC 1.3.1.70]
COL3A1 (104130498): collagen type III alpha [K19720]
COL27A1 (104122669): collagen type V/XI/XXIV/XXVII, alpha [K19721]
COL24A1 (104122918): collagen type V/XI/XXIV/XXVII, alpha [K19721]
COL5A3 (104127491): collagen type V/XI/XXIV/XXVII, alpha [K19721]
COL5A1 (104129340): collagen type V/XI/XXIV/XXVII, alpha [K19721]
COL5A2 (104130554): collagen type V/XI/XXIV/XXVII, alpha [K19721]
COL11A1 (104134038): collagen type V/XI/XXIV/XXVII, alpha [K19721]
PDLIM5 (104122618): PDZ and LIM domain protein 5/6/7 [K19867]
LDB3 (104135622): PDZ and LIM domain protein 5/6/7 [K19867]
104135901: PDZ and LIM domain protein 5/6/7 [K19867]
MYOT (104128437): myotilin isoform X2 [K19875]
ACTN2 (104131011): alpha-actinin-2 isoform X1 [K21073]
ANKRD1 (104129048): ankyrin repeat domain-containing protein 1 [K21433]
ANKRD2 (104132256): ankyrin repeat domain-containing protein 2 [K21434]
SYNE3 (104127795): nesprin-3 [K21761]
MYPN (104124632): myopalladin [K22028]
LMOD1 (104121986): leiomodin [K22030]
LMOD2 (104125687): leiomodin [K22030]
LMOD3 (104132659): leiomodin [K22030]
SSPN (104135139): sarcospan [K22194]
104124402: fibrillin 2/3 [K23342]
FBN2 (104125071): fibrillin 2/3 [K23342]
PDLIM1 (104129117): PDZ and LIM domain protein 1/2/3/4 [K23353]
PDLIM3 (104129479): PDZ and LIM domain protein 1/2/3/4 [K23353]
PDLIM4 (104133529): PDZ and LIM domain protein 1/2/3/4 [K23353]
FMNL2 (104131445): formic-like protein [K23957]
FMNL1 (104132327): formic-like protein [K23957]
SNTA1 (104124991): alpha-syntrophin [K24063]
SNTB1 (104123685): beta-syntrophin [K24064]
SYNPO2 (104121935): synaptopodin-2 [K24066]
FHL3 (104129189): four and a half LIM domains protein 3 [K24414]
NRAP (104123621): nebulin-related-anchoring protein [K24421]
MYBPH (104122012): myosin-binding protein H [K24494]
MYOM2 (104122150): myomesin [K24495]
MYOM1 (104125221): myomesin [K24495]
MYOM3 (104134906): myomesin [K24495]
NEBL (104125276): nebulette [K25865]
DTNA (104126862): dystrobrevin alpha [K26998]
SGCE (104128618): epsilon-sarcoglycan [K27061]
SGCZ (104129493): zeta-sarcoglycan [K27062]
XIRP1 (104130962): xin actin-binding repeat-containing protein [K27381]
TMEM43 (104126624): transmembrane protein 43 [K27488]
